1-deoxy-D-xylulose 5-phosphate biosynthesis in Vibrio mimicus

Class: Metabolic intermediate biosynthesis. Proteins placed by automatic annotation (unreviewed entries).

Sub-pathway: 1-deoxy-D-xylulose 5-phosphate from D-glyceraldehyde 3-phosphate and pyruvate
Step 1 of 1: 1-deoxy-D-xylulose-5-phosphate synthase (EC 2.2.1.7). Genes: dxs (AL544_017665, A0A2J9V1X4)
  D-glyceraldehyde 3-phosphate + pyruvate + H(+) = 1-deoxy-D-xylulose 5-phosphate + CO2 [RHEA:12605]
